2754044.3 (emmamglass/ProbioticsAndWomensHealth): Reactions with no subsystem
Organism: Centipeda timonae
100 reactions and 113 genes.
Gene identifiers with a prefix, such as fbl:Fbal_0446, appear to be sequence matches in KEGG and can belong to other species.

1. Udp-N-Acetyl-D-Galactosamine:D-Glucuronyl-N-Acetyl-1,3-Beta-D-Galactosaminylproteoglycan Beta-1,4-N-Acetylgalactosaminyltransferase, EC 2.4.1.175
   D-Glucuronyl-N-acetyl-1,3-beta-D-galactosaminylproteoglycan + UDP-N-acetyl-D-galactosamine <-> N-Acetyl-beta-D-galactosaminyl-1,4-beta-D-glucuronyl-N-acetyl-1,3- beta-D-galactosaminylproteoglycan + UDP  (cytosol)
   Genes: fbl:Fbal_0446 or ag:BAC00523

2. Alpha-D-Glucuronate:N-Acetyl-Beta-D-Galactosaminyl-(1->4)-Beta-D-Glucuronosyl-Proteoglycan 3-Beta-Glucuronosyltransferase, EC 2.4.1.226
   N-Acetyl-beta-D-galactosaminyl-(1->4)-beta-D- glucuronosylproteoglycan + UDPglucuronate <-> beta-D-Glucuronosyl-(1->3)-N-acetyl-beta-D-galactosaminyl-(1->4)- beta-D-glucuronosylproteoglycan + UDP  (cytosol)
   Genes: fbl:Fbal_0446 or ag:BAC00523

3. N-Acetylmuramoyl-Ala amidohydrolase, EC 3.5.1.28
   N-Acetylmuramoyl-Ala + H2O <-> N-Acetyl-D-muramoate + L-Alanine  (cytosol)
   Genes: selt:BCS37_08390 or bcg:BCG9842_B5603 or selo:AXE86_00325 or vne:CFK40_05430 or sgy:Sgly_0529 or aar:Acear_1587 or selt:BCS37_06265 or sri:SELR_04350 or ibu:IB211_02876 or cth:Cthe_0605 or selt:BCS37_04495 or cpo:COPRO5265_1143

4. (R)-3-Amino-2-Methylpropionate--Pyruvate Aminotransferase, EC 2.6.1.40
   D-3-Amino-isobutanoate + Pyruvate <-> L-Alanine + (2S)-2-methyl-3-oxopropanoate  (cytosol)
   Genes: selt:BCS37_03345

5. Protein biosynthesis
   0.5 L-Alanine + 0.25 L-Arginine + 0.5 L-Asparagine + 0.5 L-Aspartate + 0.05 L-Cysteine + 0.25 L-Glutamine + 0.5 L-Glutamate + 0.5 Glycine + 0.05 L-Histidine + 0.5 L-Isoleucine + 0.5 L-Leucine + 0.5 L-Lysine + 0.25 L-Methionine + 0.5 L-Phenylalanine + 0.25 L-Proline + 0.5 L-Serine + 0.5 L-Threonine + 0.05 L-Tryptophan + 0.25 L-Tyrosine + 0.5 L-Valine + H2O + 20 ATP -> Protein biosynthesis + 20 ADP + 20 Phosphate  (cytosol)

6. Biomass Reaction
   0.4 Protein biosynthesis + 0.15 RNA transcription + 0.05 DNA replication + 0.05 Lipid + 0.2 Cell Wall polymer + 0.2 Cofactor Pool + 20 H2O + 20 ATP -> Biomass + 20 ADP + 20 Phosphate  (cytosol)

7. precorrin-6Y C5,15-methyltransferase (decarboxylating), EC 2.1.1.132
   2 S-Adenosyl-L-methionine + Cobalt-precorrin 6B <-> Cobalt-precorrin 8 + CO2 + 2 S-Adenosyl-homocysteine + H+  (cytosol)
   Genes: mfo:Metfor_1479 or selt:BCS37_04930 or selt:BCS37_04935

8. Pled, EC 2.7.7.65
   2 GTP <-> cdiGMP + 2 PPi + 2 H+  (cytosol)
   Genes: hyo:NNO_1164 or afl:Aflv_1936 or cpaf:C6V80_04745 or blag:BLTE_12920 or saga:M5M_00385 or pcay:FRD00_14370 or orm:HTY61_01715 or abas:ACPOL_1579 or lsd:EMK97_18055 or sphn:BV902_20090 or dar:Daro_1203 or sele:ADJ74_01865 or bsto:C0V70_14585

9. Phosphodiesterase (Misleading), EC 3.1.4.52
   H2O + cdiGMP <-> 5'-Phosphoguanylyl(3'->5')guanosine + H+  (cytosol)
   Genes: cfar:CI104_13055 or scot:HBA18_16695 or salh:HMF8227_02526 or zdf:AN401_00140 or mad:HP15_p187g91

10. O3-Acetyl-L-serine acetate-lyase (adding hydrogen sulfide), EC 2.5.1.47, 2.5.1.49
   H2S2O3 + O-Acetyl-L-serine + trdrd <-> Sulfite + L-Cysteine + trdox + Acetate + H+  (cytosol)
   Genes: selt:BCS37_10635 or selt:BCS37_01675

11. Acetate:citrate-(pro-3S)-lyase(thiol-form) ligase (AMP-forming), EC 6.2.1.22
   Citrate (pro-3S)-lyase (thiol form) + ATP + Acetate <-> Citrate (pro-3S)-lyase (acetyl form) + PPi + AMP + H+  (cytosol)
   Genes: afn:Acfer_0307

12. Citrate Oxaloacetate-Lyase (Forming Acetate From The Pro-S Carboxymethyl Group Of Citrate), EC 4.1.3.6
   Citrate <-> Acetate + Oxaloacetate  (cytosol)
   Genes: kqv:B8P98_02635 or puf:UFO1_3008 or puf:UFO1_3010

13. Hydrogen Sulfide Nadp Oxidoreductase
   3 H2O + NADP + H2S <-> NADPH + 5 H+ + Sulfite  (cytosol)

14. O-Succinylhomoserine (Thiol)-Lyase, EC 2.5.1.48
   L-Cysteine + O-Succinyl-L-homoserine -> Cystathionine + Succinate + H+  (cytosol)
   Genes: selt:BCS37_01685

15. protoporphyrinogen oxidase (anaerobic), EC 1.3.3.4
   3 Fumarate + ProtoporphyrinogenIX <-> 3 Succinate + Protoporphyrin  (cytosol)

16. protoporphyrinogen oxidase anaerobic
   ProtoporphyrinogenIX <-> 6 H+ + Protoporphyrin  (cytosol)

17. ATP:N-acetyl-D-glucosamine 1-phosphotransferase, EC 2.7.1.162
   N-Acetyl-beta-D-glucosamine + ATP <-> 2-acetamido-2-deoxy-1-O-phosphonato-alpha-D-glucopyranose + ADP + H+  (cytosol)
   Genes: mro:MROS_1678 or bic:LMTR13_00645

18. 4-amino-4-deoxy-alpha-L-arabinopyranosyl ditrans,octacis-undecaprenyl phosphate:KDO2-lipid A 4-amino-4-deoxy-alpha-L-arabinopyranosyltransferase, EC 2.4.2.43
   kdo2-lipid a + Undecaprenyl phosphate alpha-L-Ara4N <-> alpha-Kdo-(2->4)-alpha-Kdo-(2->6)-[4-P-L-Ara4N]-lipid A + (2Z,6Z,10Z,14Z,18Z,22Z,26Z,30Z,34E,38E)-3,7,11,15,19,23,27,31,35,39,43-undecamethyltetratetraconta-2,6,10,14,18,22,26,30,34,38,42-undecaen-1-yl phosphate  (cytosol)
   Genes: geo:Geob_1553 or glo:Glov_3271

19. UDP-glucose:ditrans,octacis-undecaprenyl-phosphate glucose phosphotransferase, EC 2.7.8.31
   (2Z,6Z,10Z,14Z,18Z,22Z,26Z,30Z,34E,38E)-3,7,11,15,19,23,27,31,35,39,43-undecamethyltetratetraconta-2,6,10,14,18,22,26,30,34,38,42-undecaen-1-yl phosphate + UDP-glucose <-> alpha-D-Glucopyranosyl-diphospho-ditrans,octacis-undecaprenol + UMP  (cytosol)
   Genes: btho:Btheta7330_02882

20. Undecaprenyl Phosphate-Alpha-L-Ara4N Transferase, EC 2.4.2.43
   Lipid IV(A) + Undecaprenyl phosphate alpha-L-Ara4N <-> Lipid IIA + (2Z,6Z,10Z,14Z,18Z,22Z,26Z,30Z,34E,38E)-3,7,11,15,19,23,27,31,35,39,43-undecamethyltetratetraconta-2,6,10,14,18,22,26,30,34,38,42-undecaen-1-yl phosphate  (cytosol)
   Genes: geo:Geob_1553 or glo:Glov_3271

21. Undecaprenyl Phosphate-Alpha-L-Ara4N Transferase, EC 2.4.2.43
   kdo2-lipid iva + Undecaprenyl phosphate alpha-L-Ara4N <-> 4'-alpha-L-Ara4N-alpha-KDO-(2->4)-alpha-KDO-(2->6)-lipid IVA + (2Z,6Z,10Z,14Z,18Z,22Z,26Z,30Z,34E,38E)-3,7,11,15,19,23,27,31,35,39,43-undecamethyltetratetraconta-2,6,10,14,18,22,26,30,34,38,42-undecaen-1-yl phosphate  (cytosol)
   Genes: geo:Geob_1553 or glo:Glov_3271

22. dTDPglucose 4-epimerase, EC 5.1.3.2
   dTDPglucose <-> dTDP-galactose  (cytosol)
   Genes: mali:EYF70_30330 or selt:BCS37_02715

23. biotin carboxylase, EC 6.3.4.14
   Holo-[carboxylase] + ATP + H2CO3 <-> Carboxybiotin-carboxyl-carrier protein + ADP + Phosphate + H+  (cytosol)
   Genes: hxa:Halxa_2696

24. ATP:adenylylsulfate 3'-phosphotransferase, EC 2.7.1.25
   Adenylylselenate + ATP <-> 3'-Phosphoadenylylselenate + ADP + H+  (cytosol)
   Genes: brk:CWS35_01960 or gpo:GPOL_c14190 or gur:Gura_3828 or aace:A0U92_07850

25. (FeFe)-hydrogenase, EC 1.12.7.2, 1.12.99.-
   2 Reducedferredoxin + 2 H+ <-> 2 Oxidizedferredoxin + H2  (cytosol)
   Genes: barc:AOA65_1904 or atm:ANT_22050 or cpo:COPRO5265_0933

26. 2-oxoglutarate synthase, EC 1.2.7.3
   CO2 + H+ + Succinyl-CoA + Reducedferredoxin <-> CoA + 2-Oxoglutarate + Oxidizedferredoxin  (cytosol)
   Genes: selt:BCS37_01185 or selt:BCS37_01175 or selt:BCS37_01180 or sele:ADJ74_05135

27. rxn39948_c
   CoA + CO2 + H+ + Reducedferredoxin + Methylcorrinoid <-> H2O + Acetyl-CoA + Oxidizedferredoxin + Corrinoid  (cytosol)

28. Fatty acid oxidation (double bond on even num. carbon), peroxisomal
   Octadecenoyl-CoA + 8 H2O + 8 NAD + NADPH + 8 O2 + 8 CoA <-> 8 NADH + NADP + 9 Acetyl-CoA + 8 H2O2 + 8 H+  (cytosol)

29. 1,2-Dihydroxy-1,2-dihydrophenylacetyl-CoA Hydratase/Isomerase/Ketothiolase complex
   1,2-Dihydroxy-1,2-dihydrophenylacetyl-CoA + 2 H2O + CoA <-> (3S)-3-Hydroxyadipyl-CoA + Acetyl-CoA + H+ + H2  (cytosol)

30. fatty acid oxidation (double bonds on even num. carbon), peroxisomal
   6 H2O + 6 NAD + NADPH + 6 O2 + 6 CoA + Tetradecenoyl-CoA <-> 6 NADH + NADP + 7 Acetyl-CoA + 6 H2O2 + 6 H+  (cytosol)

31. Fatty acid oxidation (double bond on even num. carbon), peroxisomal
   7 H2O + 7 NAD + NADPH + 7 O2 + 7 CoA + Hexadecenoyl-CoA <-> 7 NADH + NADP + 8 Acetyl-CoA + 7 H2O2 + 7 H+  (cytosol)

32. Cofactor Pool
   0.005 Na+ + 0.005 Ca2+ + 0.005 K+ + 0.005 BIOT + 0.005 PAN + 0.005 Pyridoxol + 0.005 Folate + 0.005 Nicotinamide + 0.005 ABEE + 0.005 Riboflavin + 0.005 Thiamin + 0.005 Co2+ + 0.005 Mn2+ + 0.005 Mg + 0.005 Fe2+ + 0.005 Cl- + 0.005 Acetyl-CoA + 0.0005 CoA + 0.0005 FAD + 0.005 NAD + 0.005 NADH + 0.005 NADP + 0.005 NADPH + 0.005 ATP + 0.005 ADP + 0.5 Phosphate + 0.005 PPi + 0.005 GTP + 0.005 GDP -> Cofactor Pool  (cytosol)

33. Phenylacetyl-CoA oxygenase/reductase
   O2 + Phenylacetyl-CoA + H2 <-> 1,2-Dihydroxy-1,2-dihydrophenylacetyl-CoA  (cytosol)

34. rxn41598_c, EC 1.18.6.2
   40 H2O + 40 ATP + N2 + 12 Reduced-ferredoxins <-> 40 ADP + 40 Phosphate + 2 NH3 + 26 H+ + 3 H2 + 12 Oxidized-ferredoxins  (cytosol)

35. methanethiol:[Co(I) corrinoid protein] Co-methyltransferase
   Corrinoid + MTTL <-> Methylcorrinoid + H2S  (cytosol)

36. glutathione-disulfide reductase, EC 1.8.1.7
   NADH + H+ + Oxidized glutathione <-> NAD + 2 GSH  (cytosol)
   Genes: llm:llmg_2331

37. 6-Phospho-Beta-D-Glucosyl-(1->4)-D-Glucose 6-Phosphoglucohydrolase, EC 3.2.1.86
   cellobiose 6-phoshate + H2O <-> beta-D-Glucose + beta-D-Glucose 6-phosphate  (cytosol)
   Genes: selt:BCS37_10505

38. Methanol Hydrogen Peroxide Oxidoreductase, EC 1.11.1.21, 1.11.1.6, 1.11.1.7
   H2O2 + Methanol -> Formaldehyde + 2 H2O  (cytosol)
   Genes: rsa:RSal33209_0845

39. tRNA-guanine:queuine tRNA-ribosyltransferase, EC 2.4.2.29
   Base Q + tRNA guanine <-> tRNA queuine + Guanine  (cytosol)
   Genes: psf:PSE_3210 or selt:BCS37_07125

40. Acetaldehyde oxime hydro-lyase, EC 4.99.1.5
   Aldoxime <-> R-CN + H2O  (cytosol)
   Genes: noh:G5V57_16060

41. Melibiose Galactohydrolase (Glc-A)
   H2O + Melibiose <-> Galactose + ALPHA-D-GLUCOSE  (cytosol)
   Genes: selt:BCS37_02730

42. B-Galactosidase, EC 3.2.1.108, 3.2.1.23
   D-Glucose + Galactose -> LACT + H2O  (cytosol)
   Genes: sele:ADJ74_06730

43. Acylphosphatase, EC 3.6.1.7
   H2O + 1,3-Bisphospho-D-glycerate -> Phosphate + H+ + 3-Phosphoglycerate  (cytosol)
   Genes: pecq:AD017_30410 or selt:BCS37_07065

44. 2-dehydro-L-idonate:NADP+ 5-oxidoreductase, EC 1.1.1.274
   2-Dehydro-D-galactonate + NADP <-> 2,5-diketo-D-gluconate + NADPH + H+  (cytosol)
   Genes: lacy:A4V08_24245 or halr:EFA46_003105 or asi:ASU2_08840

45. (S)-2-Aceto-2-hydroxybutanoate pyruvate-lyase (carboxylating), EC 2.2.1.6
   2-Oxobutyrate + 2-Hydroxyethyl-ThPP <-> TPP + 2-Aceto-2-hydroxybutanoate  (cytosol)
   Genes: selt:BCS37_08345 or selt:BCS37_09315 or selt:BCS37_08340 or selt:BCS37_01965

46. (S)-2-Acetolactate pyruvate-lyase (carboxylating), EC 2.2.1.6
   2-Hydroxyethyl-ThPP + Pyruvate <-> TPP + (2S)-2-hydroxy-2-methyl-3-oxobutanoate  (cytosol)
   Genes: selt:BCS37_08345 or selt:BCS37_09315 or selt:BCS37_08340 or selt:BCS37_01965

47. 2-Acetolactate pyruvate-lyase (carboxylating), EC 2.2.1.6
   Pyruvate + 2-Hydroxyethyl-ThPP <-> TPP + ALCTT  (cytosol)
   Genes: selt:BCS37_08345 or selt:BCS37_09315 or selt:BCS37_08340 or selt:BCS37_01965

48. NADH:(quinone-acceptor) oxidoreductase, EC 1.6.5.2
   Vitamin K + NADH + H+ <-> Reduced Vitamin K + NAD  (cytosol)
   Genes: nth:Nther_0880 or mtp:Mthe_1261 or bcz:BCE33L3128 or cvi:CV_0290

49. Atp:L-Selenomethione S-Adenosyltransferase, EC 2.5.1.6
   H2O + ATP + Selenomethionine <-> Se-Adenosylselenomethionine + Phosphate + PPi + H+  (cytosol)
   Genes: selt:BCS37_08870

50. [enzyme]-S-sulfanylcysteine:tRNA-uridine sulfurtransferase(ATP-hydrolysing), EC 2.8.1.4
   tRNA uridine + C15812 + ATP <-> tRNA containing s2U + C15811 + PPi + AMP  (cytosol)
   Genes: selt:BCS37_05715

51. Fructokinase, EC 2.7.1.1, 2.7.1.4
   ATP + D-Fructose <-> ADP + H+ + D-fructose-6-phosphate  (cytosol)
   Genes: selt:BCS37_09445 or selt:BCS37_02465

52. 3'(2'),5'-BISPHOSPHATE-NUCLEOTIDASE-RXN, EC 3.1.3.7
   Adenosine 3-5-bisphosphate + H2O -> Phosphate + AMP  (cytosol)
   Genes: sri:SELR_12730 or sele:ADJ74_01850 or kst:KSMBR1_2007 or swo:Swol_0902 or selt:BCS37_03805 or dal:Dalk_2742

53. Purine-Nucleoside:Phosphate Ribosyltransferase, EC 2.4.2.1
   Purine + Ribose 1-phosphate -> Nebularine + Phosphate  (cytosol)
   Genes: selt:BCS37_02690

54. Se-Adenosylselenohomocysteine hydrolase, EC 3.3.1.1
   Se-Adenosylselenohomocysteine + H2O <-> Selenohomocysteine + Adenosine  (cytosol)
   Genes: selt:BCS37_05300

55. GDP-mannose:D-Glc-beta-(1->4)-Glc-alpha-1-diphospho-ditrans,octacis-undecaprenol 3-alpha-mannosyltransferase, EC 2.4.1.252
   D-Glc-beta-(1->4)-Glc-alpha-1-diphospho-ditrans,octacis-undecaprenol + GDP-mannose <-> D-Man-alpha-(1->3)-D-Glc-beta-(1->4)-D-Glc-alpha-1-diphospho-ditrans,octacis-undecaprenol + GDP  (cytosol)
   Genes: sjp:SJA_C2-01960

56. Histidinol dehydrogenase, EC 1.1.1.23
   H2O + 2 NAD + L-Histidinol <-> 2 NADH + 3 H+ + L-Histidine  (cytosol)
   Genes: selt:BCS37_05350

57. Monocarboxylic acid amide amidohydrolase, EC 3.5.1.4
   Monocarboxylic acid amide + H2O <-> NH3 + Carboxylic acid  (cytosol)
   Genes: lagg:B0E33_10030

58. UDP-N-acetyl-D-glucosamine:protein-O-beta-N-acetyl-D-glucosaminyl transferase, EC 2.4.1.255
   [Protein]-L-serine + UDP-N-acetylglucosamine <-> [Protein]-3-O-(N-acetyl-D-glucosaminyl)-L-serine + UDP  (cytosol)
   Genes: selt:BCS37_06060 or selt:BCS37_03280 or selt:BCS37_09895 or selt:BCS37_09890 or selt:BCS37_11285 or oxy:HCG48_11655 or selt:BCS37_09885

59. 3-Methyl-2-Oxobutanoate:Lipoamide Oxidoreductase(Decarboxylating And Acceptor-2-Methylpropanoylating), EC 1.2.4.4
   Lipoamide + H+ + 3-Methyl-2-oxobutanoate -> S-(2-Methylpropionyl)-dihydrolipoamide + CO2  (cytosol)
   Genes: sta:STHERM_c19760

60. 2-oxoisovalerate dehydrogenase, putative / 3-methyl-2-oxobutanoate dehydrogenase, putative / branched-chain alpha-keto acid dehydrogenase E1 alpha subunit, putative, EC 1.2.4.4
   2-Oxo-3-methylvalerate + H+ + Lipoamide <-> S-(2-Methylbutanoyl)-dihydrolipoamide + CO2  (cytosol)
   Genes: sta:STHERM_c19760

61. CTP:tRNA cytidylyltransferase, EC 2.7.7.72
   tRNA with a 3' cytidine + CTP <-> tRNA with a 3' CC + PPi + H+  (cytosol)
   Genes: selt:BCS37_09175

62. ATP:tRNA adenylyltransferase, EC 2.7.7.72
   tRNA with a 3' CC + ATP <-> tRNA with a 3' CCA end + PPi + H+  (cytosol)
   Genes: selt:BCS37_09175

63. (R,R)-Tartrate Carboxy-Lyase (D-Glycerate-Forming), EC 4.1.1.73
   H+ + Tartrate -> CO2 + Glycerate  (cytosol)
   Genes: selt:BCS37_05120

64. Myristicoyl-CoA desaturase (n-C14:0CoA -> n-C14:1CoA)
   Myristoyl-CoA + NADPH + O2 + 2 H+ <-> Tetradecenoyl-CoA + 2 H2O + NADP  (cytosol)

65. Teichoic acid biosynthesis
   N-Acetyl-beta-D-mannosaminyl-1,4-N-acetyl-D- glucosaminyldiphosphoundecaprenol + CDPglycerol -> Teichoic acid + CMP  (cytosol)

66. Gram positive cell wall biosynthesis
   1.5 generic peptidoglycan (mass) + 0.05 Teichoic acid -> Cell Wall polymer  (cytosol)

67. RNA transcription
   0.5 CTP + 0.5 UTP + 2 ATP + 0.5 GTP + H2O -> RNA transcription + 2 ADP + 2 Phosphate + PPi  (cytosol)

68. stearoyl-CoA desaturase (n-C18:0CoA -> n-C18:1CoA)
   NADPH + O2 + 2 H+ + strcoa <-> 2 H2O + NADP + Octadecenoyl-CoA  (cytosol)

69. indolepyruvate ferredoxin oxidoreductase (phenylpyvurate)
   2 ferredoxin (oxidized) 2[4Fe-4S] + CoA + Phenylpyruvate <-> 2 ferredoxin (reduced) 2[4Fe-4S] + CO2 + H+ + Phenylacetyl-CoA  (cytosol)

70. carbon monoxide dehydrogenase / acetyl-CoA synthase 2
   CO + 2 ferredoxin (oxidized) 2[4Fe-4S] + H2O <-> 2 ferredoxin (reduced) 2[4Fe-4S] + CO2 + 3 H+  (cytosol)

71. CDP-Diacylglycerol pyrophostatase (n-C14:0), EC 3.6.1.26
   CDP-1,2-ditetradecanoylglycerol + H2O <-> 1,2-ditetradecanoyl-sn-glycerol 3-phosphate + CMP + H+  (cytosol)

72. myristoyl-1-acylglycerol-3-phosphate O-acyltransferase, EC 2.3.1.51
   1-tetradecanoyl-sn-glycerol 3-phosphate + H+ + Myristoyl-CoA <-> CoA + 1,2-ditetradecanoyl-sn-glycerol 3-phosphate  (cytosol)

73. Phosphatidate phosphatase (n-C14:0), EC 3.1.3.4
   H2O + 1,2-ditetradecanoyl-sn-glycerol 3-phosphate <-> Phosphate + H+ + 1,2-Diacyl-sn-glycerol ditetradecanoyl  (cytosol)

74. myristoyl-UDP-glucosyltransferase (monoglucosyl)
   1,2-Diacyl-sn-glycerol ditetradecanoyl + UDP-glucose <-> UDP + Monoglucosyl-1,2 dimyristoylglycerol  (cytosol)

75. Lipid composition
   0.005 Phosphatidylglycerophosphate ditetradecanoyl + 0.005 Phosphatidylglycerophosphate dihexadecanoyl + 0.005 Phosphatidylglycerol dioctadecanoyl + 0.005 Diglucosyl-1,2 dipalmitoylglycerol + 0.005 Diglucosyl-1,2 dimyristoylglycerol + 0.005 Monoglucosyl-1,2 dipalmitoylglycerol + 0.005 Monoglucosyl-1,2 dimyristoylglycerol -> Lipid  (cytosol)

76. myristoyl-UDP-glucosyltransferase (diglucosyl)
   UDP-glucose + Monoglucosyl-1,2 dimyristoylglycerol <-> UDP + Diglucosyl-1,2 dimyristoylglycerol  (cytosol)

77. Phosphatidylglycerol synthase (n-C14:0), EC 2.7.8.5
   Glycerol-3-phosphate + CDP-1,2-ditetradecanoylglycerol <-> CMP + Phosphatidylglycerophosphate ditetradecanoyl  (cytosol)

78. Palmitoyl-CoA desaturase (n-C16:0CoA -> n-C16:1CoA)
   NADPH + O2 + 2 H+ + Palmitoyl-CoA <-> Hexadecenoyl-CoA + 2 H2O + NADP  (cytosol)

79. alcohol dehydrogenase [NAD(P)+], EC 1.1.1.71
   Fenchyl alcohol + NADP + H+ <-> (R)-(+)-Citronellal + NADPH  (cytosol)

80. Aldehyde Dehydrogenase [Nad(P)+], EC 1.2.1.5
   H2O + NAD + (R)-(+)-Citronellal <-> NADH + Decanoate  (cytosol)

81. palmitoyl-UDP-glucosyltransferase (monoglucosyl)
   1,2-Diacyl-sn-glycerol dihexadecanoyl + UDP-glucose <-> UDP + Monoglucosyl-1,2 dipalmitoylglycerol  (cytosol)

82. palmitoyl-UDP-glucosyltransferase (diglucosyl)
   UDP-glucose + Monoglucosyl-1,2 dipalmitoylglycerol <-> UDP + Diglucosyl-1,2 dipalmitoylglycerol  (cytosol)

83. Peptidoglycan synthesis
   Undecaprenyl-diphospho-N-acetylmuramoyl-(N-acetylglucosamine)-L-alanyl-gamma-D-glutamyl-L-lysyl-D-alanyl-D-alanine + Undecaprenyl-diphospho-N-acetylmuramoyl--N-acetylglucosamine-L-ala-D-glu-meso-2-6-diaminopimeloyl-D-ala-D-ala + 4 ATP + H2O -> generic peptidoglycan (mass) + Bactoprenyl diphosphate + 0.5 D-Alanine + 4 ADP + 4 Phosphate  (cytosol)

84. Phosphatidylglycerol synthase (n-C18:0), EC 2.7.8.5
   Glycerol-3-phosphate + CDP-1,2-dioctadecanoylglycerol <-> CMP + Phosphatidylglycerophosphate dioctadecanoyl  (cytosol)

85. phosphatidylglycerol phosphate phosphatase (n-C18:0), EC 3.1.3.27
   Phosphatidylglycerophosphate dioctadecanoyl + H2O <-> Phosphate + H+ + Phosphatidylglycerol dioctadecanoyl  (cytosol)

86. acyl-CoA dehydrogenase (isovaleryl-CoA), EC 1.3.99.10
   NAD + Isovaleryl-CoA <-> NADH + H+ + Dimethylacryloyl-CoA  (cytosol)

87. rxn11036
   H2O + ATP + CO2 + Dimethylacryloyl-CoA -> ADP + Phosphate + 2 H+ + 3-Methylglutaconyl-CoA  (cytosol)

88. myristoyl-glycerol-3-phosphate O-acyltransferase, EC 2.3.1.15
   Glycerol-3-phosphate + Myristoyl-CoA <-> CoA + 1-tetradecanoyl-sn-glycerol 3-phosphate  (cytosol)

89. Glycerol-3-Phosphate: Acyl-Coa Acyltransferase (16:0), EC 2.3.1.15
   H+ + Glycerol-3-phosphate + Palmitoyl-CoA <-> 1-hexadecanoyl-sn-glycerol 3-phosphate + CoA  (cytosol)

90. palmitoyl-1-acylglycerol-3-phosphate O-acyltransferase, EC 2.3.1.51
   Palmitoyl-CoA + 1-hexadecanoyl-sn-glycerol 3-phosphate <-> CoA + 1,2-dihexadecanoyl-sn-glycerol 3-phosphate  (cytosol)

91. CDP-diacylglycerol synthetase (n-C16:0), EC 2.7.7.41
   1,2-dihexadecanoyl-sn-glycerol 3-phosphate + CTP <-> PPi + H+ + CDP-1,2-dihexadecanoylglycerol  (cytosol)

92. Phosphatidylglycerol synthase (n-C16:0), EC 2.7.8.5
   CDP-1,2-dihexadecanoylglycerol + Glycerol-3-phosphate <-> CMP + Phosphatidylglycerophosphate dihexadecanoyl  (cytosol)

93. diacylglycerol kinase (n-C16:0), EC 2.7.1.107
   ATP + 1,2-Diacyl-sn-glycerol dihexadecanoyl <-> ADP + 1,2-dihexadecanoyl-sn-glycerol 3-phosphate  (cytosol)

94. DNA replication
   dATP + 0.5 dCTP + TTP + 0.5 dGTP + 4 ATP + H2O -> DNA replication + 4 ADP + 4 Phosphate + PPi  (cytosol)

95. 4-Aminobenzoate Hydroxylase, EC 1.14.13.27
   O2 + 2 H+ + ABEE + NADH-P-OR-NOP <-> H2O + CO2 + p-Aminophenol + NAD(P)+  (cytosol)

96. Sodium Pump, EC 3.6.3.9, 7.2.2.l
   H2O [extracellular] + ATP [cytosol] + 2 K+ [extracellular] + 3 Na+ [extracellular] <-> ADP [cytosol] + Phosphate [cytosol] + H+ [cytosol] + 2 K+ [cytosol] + 3 Na+ [cytosol]

97. maleylpyruvate hydrolase, EC 3.7.1.-
   H2O + Maleylpyruvate -> Pyruvate + H+ + Fumarate  (cytosol)

98. Nitrite:(acceptor) oxidoreductase, EC 1.7.99.4
   2 Cytochrome c3+ + H2O + Nitrite <-> 2 Cytochrome c2+ + Nitrate + 3 H+  (cytosol)
   Genes: elp:P12B_c1661 or selt:BCS37_10515 or selt:BCS37_10525 or selt:BCS37_10530

99. Cytochrome C Oxidase, EC 1.7.2.1, 1.9.3.1
   O2 + 4 H+ + 4 Cytochrome c2+ <-> 2 H2O + 4 Cytochrome c3+  (cytosol)
   Genes: hhy:Halhy_4875

100. Ferrocytochrome C Oxygen Oxidoreductase
   3 O2 + 12 H+ + 4 Cytochrome c2+ <-> 6 H2O + 4 Cytochrome c3+  (cytosol)

Genes: fbl:Fbal_0446, ag:BAC00523, selt:BCS37_08390, bcg:BCG9842_B5603, selo:AXE86_00325, vne:CFK40_05430, sgy:Sgly_0529, aar:Acear_1587, selt:BCS37_06265, sri:SELR_04350, ibu:IB211_02876, cth:Cthe_0605, selt:BCS37_04495, cpo:COPRO5265_1143, mfo:Metfor_1479, selt:BCS37_04930, selt:BCS37_04935, btho:Btheta7330_02882, hyo:NNO_1164, afl:Aflv_1936, cpaf:C6V80_04745, blag:BLTE_12920, saga:M5M_00385, pcay:FRD00_14370, orm:HTY61_01715, abas:ACPOL_1579, lsd:EMK97_18055, sphn:BV902_20090, dar:Daro_1203, sele:ADJ74_01865, bsto:C0V70_14585, selt:BCS37_10635, selt:BCS37_01675, mro:MROS_1678, bic:LMTR13_00645, geo:Geob_1553, glo:Glov_3271, mali:EYF70_30330, selt:BCS37_02715, hxa:Halxa_2696, brk:CWS35_01960, gpo:GPOL_c14190, gur:Gura_3828, aace:A0U92_07850, barc:AOA65_1904, atm:ANT_22050, cpo:COPRO5265_0933, llm:llmg_2331, selt:BCS37_10505, rsa:RSal33209_0845, psf:PSE_3210, selt:BCS37_07125, noh:G5V57_16060, selt:BCS37_01685, selt:BCS37_02730, elp:P12B_c1661, selt:BCS37_10515, selt:BCS37_10525, selt:BCS37_10530, cfar:CI104_13055, scot:HBA18_16695, salh:HMF8227_02526, zdf:AN401_00140, mad:HP15_p187g91, pecq:AD017_30410, selt:BCS37_07065, lacy:A4V08_24245, halr:EFA46_003105, asi:ASU2_08840, selt:BCS37_08345, selt:BCS37_09315, selt:BCS37_08340, selt:BCS37_01965, nth:Nther_0880, mtp:Mthe_1261, bcz:BCE33L3128, cvi:CV_0290, afn:Acfer_0307, selt:BCS37_08870, selt:BCS37_05715, selt:BCS37_09445, selt:BCS37_02465, sri:SELR_12730, sele:ADJ74_01850, kst:KSMBR1_2007, swo:Swol_0902, selt:BCS37_03805, dal:Dalk_2742, selt:BCS37_02690, selt:BCS37_05300, sjp:SJA_C2-01960, selt:BCS37_05350, lagg:B0E33_10030, selt:BCS37_06060, selt:BCS37_03280, selt:BCS37_09895, selt:BCS37_09890, selt:BCS37_11285, oxy:HCG48_11655, selt:BCS37_09885, kqv:B8P98_02635, puf:UFO1_3008, puf:UFO1_3010, hhy:Halhy_4875, selt:BCS37_01185, selt:BCS37_01175, selt:BCS37_01180, sele:ADJ74_05135, selt:BCS37_03345, sta:STHERM_c19760, selt:BCS37_09175, selt:BCS37_05120, sele:ADJ74_06730